# 494028 targets

Organism: Arabidopsis lyrata
Source: PlantRegMap
Method: promoter motif matches that lie in conserved elements or pass the FunTFBS conservation filter

Targets with a functional binding site (FunTFBS) (57):
319056, 319167, 325952, 326799, 330810, 331796, 341951, 342380, 347985, 359144, 359365, 472749, 473236, 473376, 475103, 475521, 475629, 476098, 476133, 476539, 478682, 480733, 482518, 483255, 484183,
485048, 485131, 485521, 486516, 489454, 489455, 490488, 490823, 491609, 491722, 494993, 495249, 495613, 888531, 895324, 903430, 904843, 908243, 919851, 925053, 925239, 925915, 925925, 925964, 930649,
934167, 935024, 936012, 941935, 944375, 944962, 947132

Targets with a motif in a conserved element (170):
887514, 356437, 332725, 484985, 488595, 944156, 489405, 481046, 921317, 887883, 489354, 489740, 486807, 941859, 951631, 489724, 489869, 481296, 927966, 901307, 317904, 472973, 907291, 930992, 312664,
327750, 929158, 487692, 484068, 316416, 946981, 492349, 943181, 474517, 475285, 481003, 945144, 482541, 483392, 314359, 487451, 328137, 481213, 323986, 471398, 941505, 914000, 475885, 486924, 355983,
492722, 489868, 480247, 478877, 936167, 941802, 921680, 474052, 491154, 342751, 474978, 947913, 476705, 471079, 482149, 493981, 476986, 495856, 484578, 486314, 321816, 909166, 910743, 347894, 473140,
938779, 914702, 489189, 926763, 486880, 890389, 935343, 486242, 485546, 350216, 932378, 348150, 925686, 950508, 327309, 485417, 357185, 354934, 916997, 333551, 354651, 890460, 476049, 478735, 888319,
492917, 496399, 486404, 350119, 472504, 482983, 938648, 933559, 914004, 492348, 919014, 326812, 476164, 941395, 902531, 327784, 937090, 486412, 480507, 333988, 496774, 326738, 331445, 890923, 944253,
470516, 895581, 916940, 477496, 478609, 890287, 493913, 486999, 495677, 472613, 314007, 928759, 938476, 475162, 952566, 892851, 947978, 488048, 477281, 474494, 931560, 494988, 483601, 946470, 478533,
943758, 476631, 893404, 491924, 337192, 932285, 472144, 492959, 894322, 474229, 495982, 476012, 942202, 929929, 472119, 495864, 317456, 473765, 925394, 313215
